Phytoene biosynthesis in Streptomyces griseoluteus

Class: Carotenoid biosynthesis. Proteins placed by automatic annotation (unreviewed entries).

Other members. Genes: hpnD (E5082_27220, A0A4Z1D563)
